RPS4Y1: predicted functional interactions
Reactome functional interaction network. Organism: Homo sapiens.

- RPS4Y1 has a predicted functional interaction (classifier score) with DDX3X (0.88), DHX29 (0.90), PABPC4 (0.90), RACK1 (0.96), RPL10L (0.96), RPL26L1 (0.99), RPL36AL (0.99), RPL39L (0.97), RPL39P5 (0.89), RPL3L (0.97), RPS26P11 (0.93), RPS4Y2 (0.95).